Riboflavin biosynthesis in Moraxella porci DSM 25326

Class: Cofactor biosynthesis. Proteins placed by automatic annotation (unreviewed entries).

Sub-pathway: 2-hydroxy-3-oxobutyl phosphate from D-ribulose 5-phosphate
Step 1 of 1: 3,4-dihydroxy-2-butanone-4-phosphate synthase (EC 4.1.99.12). Genes: ribB (B0681_08995, A0A1T0CP22)
  D-ribulose 5-phosphate = (2S)-2-hydroxy-3-oxobutyl phosphate + formate + H(+) [RHEA:18457]

Sub-pathway: 5-amino-6-(D-ribitylamino)uracil from GTP
Step 1 of 4: GTP cyclohydrolase II (EC 3.5.4.25). Genes: ribA (B0681_07465, A0A1T0CPV4)
  GTP + 4 H2O = 2,5-diamino-6-hydroxy-4-(5-phosphoribosylamino)-pyrimidine + formate + 2 phosphate + 3 H(+) [RHEA:23704]
Step 2 of 4: diaminohydroxyphosphoribosylaminopyrimidine deaminase (EC 3.5.4.26); 5-amino-6-(5-phosphoribosylamino)uracil reductase (EC 1.1.1.193). Genes: B0681_08930 (A0A1T0CP36)
  2,5-diamino-6-hydroxy-4-(5-phosphoribosylamino)-pyrimidine + H2O + H(+) = 5-amino-6-(5-phospho-D-ribosylamino)uracil + NH4(+) [RHEA:21868]
  5-amino-6-(5-phospho-D-ribitylamino)uracil + NADP(+) = 5-amino-6-(5-phospho-D-ribosylamino)uracil + NADPH + H(+) [RHEA:17845]

Sub-pathway: riboflavin from 2-hydroxy-3-oxobutyl phosphate and 5-amino-6-(D-ribitylamino)uracil
Step 1 of 2: 6,7-dimethyl-8-ribityllumazine synthase (EC 2.5.1.78). Genes: ribH (B0681_03240, A0A1T0CV00)
  (2S)-2-hydroxy-3-oxobutyl phosphate + 5-amino-6-(D-ribitylamino)uracil = 6,7-dimethyl-8-(1-D-ribityl)lumazine + phosphate + 2 H2O + H(+) [RHEA:26152]
